Menaquinone biosynthesis in Plantimonas leprariae

Class: Quinol/quinone metabolism. Proteins placed by automatic annotation (unreviewed entries).

Sub-pathway: menaquinol from 1,4-dihydroxy-2-naphthoate
Step 2 of 2: demethylmenaquinone methyltransferase (EC 2.1.1.163); 2-methoxy-6-polyprenyl-1,4-benzoquinol methylase (EC 2.1.1.201). Genes: ubiE (F6X38_01690, A0A7V7PT39)
  a 2-demethylmenaquinol + S-adenosyl-L-methionine = a menaquinol + S-adenosyl-L-homocysteine + H(+) [RHEA:42640]
  a 2-methoxy-6-(all-trans-polyprenyl)benzene-1,4-diol + S-adenosyl-L-methionine = a 5-methoxy-2-methyl-3-(all-trans-polyprenyl)benzene-1,4-diol + S-adenosyl-L-homocysteine + H(+) [RHEA:28286]
